Organism: Alkalihalobacillus alcalophilus ATCC 27647 = CGMCC 1.3604. Proteins placed by automatic annotation (unreviewed entries).

Sub-pathway: L-ectoine from L-aspartate 4-semialdehyde
Step 1 of 3: diaminobutyrate--2-oxoglutarate transaminase (EC 2.6.1.76). Genes: BALCAV_0208710 (A0A094YW17)
  L-2,4-diaminobutanoate + 2-oxoglutarate = L-aspartate 4-semialdehyde + L-glutamate [RHEA:11160]
Step 2 of 3: diaminobutyrate acetyltransferase (EC 2.3.1.178). Genes: ectA (BALCAV_0208705, A0A094WLG5)
  L-2,4-diaminobutanoate + acetyl-CoA = (2S)-4-acetamido-2-aminobutanoate + CoA + H(+) [RHEA:16901]
Step 3 of 3: ectoine synthase (EC 4.2.1.108). Genes: ectC (BALCAV_0208715, A0A094WP15)
  (2S)-4-acetamido-2-aminobutanoate = L-ectoine + H2O [RHEA:17281]

Pathway: ectoine biosynthesis (amine and polyamine biosynthesis) in Alkalihalobacillus alcalophilus ATCC 27647 = CGMCC 1.3604.
